Cell cycle organisation > mitosis and meiosis > meiotic recombination > meiotic crossover > class I interference-sensitive crossover pathway > pachytene checkpoint protein (PCH2/CRC1)
Eragrostis curvula, MapMan bin assignment (PLAZA 5.0)

Identifier: 13.3.5.5.1.7
Parent bin: Cell cycle organisation > mitosis and meiosis > meiotic recombination > meiotic crossover > class I interference-sensitive crossover pathway

Genes assigned to this bin (2):
- EJB05_39098
- EJB05_39111
